Organism: Acinetobacter vivianii. Proteins placed by automatic annotation (unreviewed entries).

Sub-pathway: UDP-N-acetyl-alpha-D-glucosamine from N-acetyl-alpha-D-glucosamine 1-phosphate
Step 1 of 1: UDP-N-acetylglucosamine diphosphorylase (EC 2.7.7.23); glucosamine-1-phosphate N-acetyltransferase (EC 2.3.1.157). Genes: glmU (F892_03677, N9NEL0)
  N-acetyl-alpha-D-glucosamine 1-phosphate + UTP + H(+) = UDP-N-acetyl-alpha-D-glucosamine + diphosphate [RHEA:13509]
  alpha-D-glucosamine 1-phosphate + acetyl-CoA = N-acetyl-alpha-D-glucosamine 1-phosphate + CoA + H(+) [RHEA:13725]

Pathway: UDP-N-acetyl-alpha-D-glucosamine biosynthesis (nucleotide-sugar biosynthesis) in Acinetobacter vivianii.
